One subsystem of AGORA2 Lactobacillus salivarius ERR2221215, a genome-scale metabolic model of Lactobacillus salivarius ERR2221215, version 2.01: 18 reactions and 15 genes.
Reactions are grouped by the subsystem they have in other AGORA2 strains.

reaction | equation | compartment | EC | gene rule | PMID
O-Acetyl-L-homoserine acetate-lyase | O-Acetyl-L-homoserine + Reduced thioredoxin + thiosulfate(2-) ⇌ Acetate + proton + L-homocysteine + Sulfite + Oxidized thioredoxin | cytoplasm | 2.5.1.49 | ERR2221215.contigs.RAST.CDS.1406 | -
cysteine synthase (Thiosulfate) | O-Acetyl-L-serine + Reduced thioredoxin + thiosulfate(2-) ⇌ Acetate + L-cysteine + proton + Sulfite + Oxidized thioredoxin | cytoplasm | 2.5.1.47 | ERR2221215.contigs.RAST.CDS.1400 | -
Cysteine Desulfhydrase | L-cysteine + Water → Hydrogen sulfide + Ammonium + Pyruvate | cytoplasm | 4.4.1.1 | ERR2221215.contigs.RAST.CDS.608 | -
O-acetylhomoserine (thiol)-lyase | O-Acetyl-L-homoserine + Hydrogen sulfide → Acetate + proton + L-homocysteine | cytoplasm | 2.5.1.49 | ERR2221215.contigs.RAST.CDS.1406 | -
Adenosylhomocysteinase | S-Adenosyl-L-homocysteine + Water ⇌ Adenosine + L-homocysteine | cytoplasm | 3.3.1.1 | ERR2221215.contigs.RAST.CDS.718 | -
Cystathionine Beta-Synthase | L-homocysteine + L-serine → L-cystathionine + Water | cytoplasm | 4.2.1.22 | ERR2221215.contigs.RAST.CDS.609 | -
Cystathionine G-Lyase | L-cystathionine + Water → 2-Oxobutanoate + L-cysteine + Ammonium | cytoplasm | 4.4.1.1 | ERR2221215.contigs.RAST.CDS.608 | -
homocysteine S-methyltransferase | S-Adenosyl-L-methionine + L-homocysteine → S-Adenosyl-L-homocysteine + proton + L-methionine | cytoplasm | 2.1.1.10 | ERR2221215.contigs.RAST.CDS.1372 | -
S-adenosylhomocysteine nucleosidase reversible | S-Adenosyl-L-homocysteine + Water ⇌ Adenine + S-Ribosyl-L-homocysteine | cytoplasm | 3.2.2.9 | ERR2221215.contigs.RAST.CDS.1596 and ERR2221215.contigs.RAST.CDS.1596 | -
S-ribosylhomocysteine cleavage enzyme | S-Ribosyl-L-homocysteine → 4,5-dihydroxy-2,3-pentanedione + L-homocysteine | cytoplasm | 4.4.1.21 | ERR2221215.contigs.RAST.CDS.1734 | -
Homocysteine Methyltransferase | L-homocysteine + S-Methyl-L-methionine → proton + 2 L-methionine | cytoplasm | 2.1.1.10 | ERR2221215.contigs.RAST.CDS.1372 | -
Methionine Adenosyltransferase | ATP + Water + L-methionine → S-Adenosyl-L-methionine + hydrogenphosphate + Diphosphate | cytoplasm | 2.5.1.6 | ERR2221215.contigs.RAST.CDS.1060 | -
L-methionine-S-oxide reductase, reversible | L-Methionine Sulfoxide + Reduced thioredoxin ⇌ Water + L-methionine + Oxidized thioredoxin | cytoplasm | 1.8.4.13, 1.8.4.14 | ERR2221215.contigs.RAST.CDS.1495 | -
cysteine synthase | O-Acetyl-L-serine + Hydrogen sulfide → Acetate + L-cysteine + proton | cytoplasm | 2.5.1.47 | ERR2221215.contigs.RAST.CDS.1400 | -
O-succinylhomoserine lyase (H2S), irreversible | Hydrogen sulfide + O-Succinyl-L-homoserine → proton + L-homocysteine + Succinate | cytoplasm | 4.2.99.9 | ERR2221215.contigs.RAST.CDS.1406 | -
homoserine O-succinyltransferase | L-homoserine + Succinyl-CoA → Coenzyme A + O-Succinyl-L-homoserine | cytoplasm | 2.3.1.46 | ERR2221215.contigs.RAST.CDS.1407 or ERR2221215.contigs.RAST.CDS.1399 | -
2-keto-4-methylthiobutyrate transamination | 2-keto-4-methylthiobutyrate + L-glutamate → 2-Oxoglutarate + L-methionine | cytoplasm | 2.6.1.5, 2.6.1.57 | ERR2221215.contigs.RAST.CDS.125 | -
L-Serine Ammonia-Lyase Ec:4.3.1.17 | L-serine → Ammonium + Pyruvate | cytoplasm | 4.3.1.17 | ERR2221215.contigs.RAST.CDS.130 and ERR2221215.contigs.RAST.CDS.129 | -

Subsystem: Methionine and cysteine metabolism